1D-myo-inositol hexakisphosphate biosynthesis II (mammalian) in Fistulifera solaris
Subsystem of 16bestgem Fistulifera solaris, a genome-scale metabolic model of Fistulifera solaris. It holds 5 reactions and 15 genes.

1. ATP:1D-myo-inositol-1,4,5-trisphosphate 3-phosphotransferase
   D-myo-inositol (1,4,5)-trisphosphate + ATP => H+ + D-myo-inositol (1,3,4,5)-tetrakisphosphate + ADP  (cytosol)
   Genes: FisN_21Lh174 and FisN_21Hh174

2. D-myo-Inositol 1,3,4,5-tetrakisphosphate 5-phosphohydrolase
   D-myo-inositol (1,3,4,5)-tetrakisphosphate + H2O => D-myo-inositol (1,3,4)-trisphosphate + phosphate  (cytosol)
   Genes: (FisN_8Lh222 and FisN_8Hh222) or (FisN_30Lu131 and FisN_UnNu026) or (FisN_21Hh191 and FisN_21Lh191) or (FisN_6Hh237 and FisN_6Lh237)

3. inositol-1,3,4-trisphosphate 5/6-kinase / inositol-tetrakisphosphate 1-kinase
   D-myo-inositol (1,3,4)-trisphosphate + ATP => H+ + D-myo-inositol (1,3,4,6)-tetrakisphosphate + ADP  (cytosol)
   Genes: (FisN_30Lu131 and FisN_UnNu026) or (FisN_19Hh140 and FisN_19Lh140)

4. ATP:1D-myo-inositol-1,3,4,6-tetrakisphosphate 5-phosphotransferase
   D-myo-inositol (1,3,4,6)-tetrakisphosphate + ATP => H+ + D-myo-inositol 1,3,4,5,6-pentakisphosphate + ADP  (cytosol)
   Genes: FisN_21Lh174 and FisN_21Hh174

5. inositol-pentakisphosphate 2-kinase
   ATP + D-myo-inositol 1,3,4,5,6-pentakisphosphate => ADP + phytate + H+  (cytosol)
   Genes: (FisN_5Lh381 and FisN_5Hh381) or (FisN_30Lu046)